Lanosterol biosynthesis in Bucco capensis

Class: Terpene metabolism. Proteins placed by automatic annotation (unreviewed entries).

Sub-pathway: lanosterol from farnesyl diphosphate
Step 1 of 3: squalene synthase (EC 2.5.1.21). Genes: Fdft1 (BUCCAP_R12194, A0A7K9H986)
  2 (2E,6E)-farnesyl diphosphate + NADH + H(+) = squalene + 2 diphosphate + NAD(+) [RHEA:32299]
  2 (2E,6E)-farnesyl diphosphate + NADPH + H(+) = squalene + 2 diphosphate + NADP(+) [RHEA:32295]
  2 (2E,6E)-farnesyl diphosphate = presqualene diphosphate + diphosphate [RHEA:22672]
  presqualene diphosphate + NADPH + H(+) = squalene + diphosphate + NADP(+) [RHEA:22232]
  presqualene diphosphate + NADH + H(+) = squalene + diphosphate + NAD(+) [RHEA:22228]
Step 2 of 3: squalene monooxygenase (EC 1.14.14.17). Genes: Sqle (BUCCAP_R09231, A0A7K9I3K3)
  squalene + reduced [NADPH--hemoprotein reductase] + O2 = (S)-2,3-epoxysqualene + oxidized [NADPH--hemoprotein reductase] + H2O + H(+) [RHEA:25282]
